# Amino acid metabolism > biosynthesis > glutamate family > glutamate-derived amino acids > proline > alternative pathway > ornithine aminotransferase

Organism: Musa acuminata
Source: MapMan bin assignment (PLAZA 5.0)

Genes assigned to this bin (1):
- Ma10_g28800

Identifier: 4.1.1.1.4.2.2
Parent bin: Amino acid metabolism > biosynthesis > glutamate family > glutamate-derived amino acids > proline > alternative pathway
